L-tryptophan biosynthesis in Helicobacter equorum

Class: Amino-acid biosynthesis. Proteins placed by automatic annotation (unreviewed entries).

Sub-pathway: L-tryptophan from chorismate
Step 1 of 5: anthranilate synthase (EC 4.1.3.27). Genes: trpE (CQA54_06205, A0A3D8IPV1)
  chorismate + L-glutamine = anthranilate + pyruvate + L-glutamate + H(+) [RHEA:21732]
Step 2 of 5: anthranilate phosphoribosyltransferase (EC 2.4.2.18). Genes: trpD (CQA54_07285, A0A3D8IM15)
  N-(5-phospho-beta-D-ribosyl)anthranilate + diphosphate = 5-phospho-alpha-D-ribose 1-diphosphate + anthranilate [RHEA:11768]
Step 3 of 5: phosphoribosylanthranilate isomerase (EC 5.3.1.24). Genes: trpF (CQA54_07295, A0A3D8IMQ6)
  N-(5-phospho-beta-D-ribosyl)anthranilate = 1-(2-carboxyphenylamino)-1-deoxy-D-ribulose 5-phosphate [RHEA:21540]
Step 4 of 5: indole-3-glycerol-phosphate synthase (EC 4.1.1.48). Genes: trpC (CQA54_07290, A0A3D8IM25)
  1-(2-carboxyphenylamino)-1-deoxy-D-ribulose 5-phosphate + H(+) = (1S,2R)-1-C-(indol-3-yl)glycerol 3-phosphate + CO2 + H2O [RHEA:23476]
Step 5 of 5: tryptophan synthase (EC 4.2.1.20). Genes: trpA (CQA54_07305, A0A3D8IM72), trpB (CQA54_07300, A0A3D8INW8), trpB (CQA54_02525, A0A3D8IT54)
  (1S,2R)-1-C-(indol-3-yl)glycerol 3-phosphate + L-serine = D-glyceraldehyde 3-phosphate + L-tryptophan + H2O [RHEA:10532]
